# Herpes simplex virus 1 infection - Acanthopagrus latus (yellowfin seabream)
KEGG pathway alat05168
Organism: Acanthopagrus latus (yellowfin seabream) (Eukaryotes > Animals > Fishes > other Teleostei)
Derived from the reference map by orthology, which does not show that the pathway is active here.
Class: Human Diseases > Infectious disease: viral

Herpes simplex virus 1(HSV-1) is a common human pathogen, which initially infects orofacial mucosal surfaces. The virus replicates in epithelial cells at these sites, causing clinically overt disease characterized by vesicular lesions. HSV-1 then penetrates to the nervous system and establishes latency in sensory neurons. Throughout the lifetime of the host, HSV-1 may reactivate from its latent state and reinitiate a lytic infection cycle. HSV-1 has developed various mechanisms to escape its host innate immune responses and increased its capacity to replicate and to persist. ICP34.5, ICP0, ICP27, Us11 and Vhs (UL41) are the proteins involved in viral interference.

## Interactions and regulation (reference wiring, genes placed by orthology)
- Key: -> activation, -| inhibition, => induced expression, =| repressed expression, --- binding, -+- dissociation, ..> indirect effect, -/- lost interaction, ... state change.
- tnfb/119030139 [LTA]/119030560 [LTA] -> 119022866 [TNFRSF14]/119022867 [TNFRSF14]
- 119022866 [TNFRSF14]/119022867 [TNFRSF14] -> traf2b group (traf2b, traf2a, traf5, 119030239 [TRAF2])
- traf2b group ..> ikbkb group (ikbkb, ikbkg, 119010013 [IKBKA], 119033964 [IKBKA]) (phosphorylation)
- ikbkb group -> nfkbiab/119013032 [NFKBIA] (phosphorylation)
- tnfsf14b/tnfsf14a/119024560 [TNFSF14] -> 119022866 [TNFRSF14]/119022867 [TNFRSF14]
- the complex of itga5/119021715 [ITGA5] + itgb3b/itgb3a -> src/119020663 [SRC]
- src/119020663 [SRC] -> syk
- syk -> card9
- card9 -> irf3
- tlr18 group (tlr18, 119007510 [TLR2], 119020799 [TLR2], 119027456 [TLR2]) -> myd88
- myd88 -> the complex of irak4 + irak1 + traf6
- the complex of irak4 + irak1 + traf6 -> 119010013 [IKBKA]/119033964 [IKBKA]; the complex of tab1/tab2 + map3k7/119034485 [MAP3K7]
- the complex of tab1/tab2 + map3k7/119034485 [MAP3K7] -> ikbkb group
- 119010013 [IKBKA]/119033964 [IKBKA] -> irf7
- irf7 => 119014327 [IFNA] group (119014327 [IFNA], 119009736 [IFNA], 119009740 [IFNA], 119013828 [IFNA])
- nfkb1/rela => birc2; nfkb1; rela
- 119028201 [C3] group (119028201 [C3], 119021685 [C3], 119019512 [C3], 119021043 [C3]) --- c5; 119013520 [CFP]
- tlr3 -> ticam1
- ticam1 -> the complex of irak4 + irak1 + traf6
- nfkb1/rela => 119019748 [IL1B]; 119017429 [IL6]; tnfa; il12a group (il12a, il12ba, il12bb, il12b2, 119011350 [IL12A])
- ifih1 -> mavs
- mavs -> the complex of irak4 + irak1 + traf6; traf3
- traf3 -> the complex of ikbke + tbk1
- the complex of ikbke + tbk1 -> irf3/irf7 (phosphorylation)
- irf3/irf7 => 119014327 [IFNA] group
- cgas/119015120 [CGAS] -> Cyclic GMP-AMP
- Cyclic GMP-AMP -> sting1
- sting1 --- tbk1
- tbk1 -> irf3/irf7
- eif2ak1 group (eif2ak1, eif2ak3, eif2ak4, 119033620 [EIF2AK2], 119033621 [EIF2AK2]) -> eif2s1b (phosphorylation)
- ppp1cab group (ppp1cab, ppp1caa, ppp1cc, 119004845 [PPP1C], 119012369 [PPP1C], 119027263 [PPP1C]) -| eif2s1b (dephosphorylation)
- ifngr1l/ifngr1 --- jak1/jak2a/jak2b
- jak1/jak2a/jak2b -> stat1a/119025600 [STAT1] (phosphorylation)
- stat1a/119025600 [STAT1] => eif2ak1 group
- socs3a/119009445 [SOCS3] -| jak1/tyk2
- jak1/tyk2 -> stat1a/stat2/119025600 [STAT1] (phosphorylation)
- stat1a/stat2/119025600 [STAT1] => eif2ak1 group
- irf9 --- stat1a/stat2/119025600 [STAT1]
- the complex of tap1/tap2a/tap2t + tapbp.1 --- the complex of pdia3/119017286 [PDIA3] + calr/calr3b/119029068 [CALR]
- the complex of pdia3/119017286 [PDIA3] + calr/calr3b/119029068 [CALR] --- 119008296 [MHC1] group (119008296 [MHC1], 119014423 [MHC1], 119014430 [MHC1], 119014448 [MHC1], 119014456 [MHC1], 119014462 [MHC1], 119014469 [MHC1], 119014475 [MHC1], 119014490 [MHC1], 119014502 [MHC1], 119014509 [MHC1], 119014515 [MHC1], 119014523 [MHC1], 119014534 [MHC1], 119014545 [MHC1], 119014566 [MHC1], 119014574 [MHC1], 119014603 [MHC1], 119014607 [MHC1], 119014619 [MHC1], 119014687 [MHC1], 119014742 [MHC1], 119016705 [MHC1], 119016882 [MHC1], 119017020 [MHC1], 119017303 [MHC1], 119014231 [MHC1])
- 119008296 [MHC1] group --- 119032729 [B2M]/119032730 [B2M]
- cd74a --- 119005459 [MHC2] group (119005459 [MHC2], 119005460 [MHC2], 119005461 [MHC2], 119005681 [MHC2], si:ch73-31d8.2, 119026733 [MHC2], 119026734 [MHC2], 119027806 [MHC2], 119027807 [MHC2], 119014239 [MHC2], 119014240 [MHC2])
- srpk1b/srpk1a -> srsf1a group (srsf1a, srsf2a, srsf2b, srsf3b, srsf3a, srsf5a, srsf4, srsf5b, srsf9, 119030981 [SRSF1], 119030982 [SRSF1], 119022744 [SRSF4_5_6], 119032433 [SRSF7]) (phosphorylation)
- srsf1a group -/- zgc:153681
- pik3ca group (pik3ca, pik3cd, pik3cb, pik3r3b, pik3r1, pik3r2, 119011374 [PIK3CA_B_D], 119027583 [PIK3CA_B_D], 119028110 [PIK3R1_2_3], 119011069 [PIK3R1_2_3], 119019184 [PIK3R1_2_3]) -> Phosphatidylinositol-3,4,5-trisphosphate
- Phosphatidylinositol-3,4,5-trisphosphate -> akt1 group (akt1, akt3b, akt2, 119030830 [AKT], 119033152 [AKT])
- akt1 group -| the complex of tsc1b/tsc1a + tsc2
- the complex of tsc1b/tsc1a + tsc2 -| rheb/rhebl1/119011888 [RHEB]
- rheb/rhebl1/119011888 [RHEB] -> mtor
- mtor -| 119030521 [EIF4EBP1]/119019606 [EIF4EBP1]
- cd40lg/faslg -> fas
- fas -> fadd
- fadd -> casp10/119010726 [CASP8]/119011511 [CASP8]
- casp10/119010726 [CASP8]/119011511 [CASP8] -> casp3a/119007045 [CASP3]; bida
- bida -> 119013666 [BAX]/zgc:153993/119014265 [BAX]
- 119013666 [BAX]/zgc:153993/119014265 [BAX] -> 119016417 [CYC]/119026341 [CYC]/119033999 [CYC]
- 119016417 [CYC]/119026341 [CYC]/119033999 [CYC] -> casp9
- casp9 -> casp3a/119007045 [CASP3]
- tnfa -> tnfrsf1a
- tnfrsf1a -> tradd (indirect effect)
- tradd -> fadd
- badb -| bcl2b; bcl2l1/119021192 [BCL2L1]
- apaf1 -> casp9

## Genes
- tnfb (119005615): tumor necrosis factor b (TNF superfamily, member 2) [K05468]
- 119030139: uncharacterized protein LOC119030139 [K05468]
- 119030560: tumor necrosis factor-like [K05468]
- tnfsf14b (119029745): tumor necrosis factor ligand superfamily member 14 [K05477]
- 119024560: tumor necrosis factor ligand superfamily member 14-like [K05477]
- tnfsf14a (119013261): tumor necrosis factor ligand superfamily member 14 [K05477]
- 119022866: tumor necrosis factor receptor superfamily member 14-like isoform X1 [K05152]
- 119022867: tumor necrosis factor receptor superfamily member 14-like isoform X1 [K05152]
- traf2b (119029609): TNF receptor-associated factor 2 [K03173; EC 2.3.2.27]
- 119030239: TNF receptor-associated factor 2-like [K03173; EC 2.3.2.27]
- traf2a (119019943): TNF receptor-associated factor 2 isoform X1 [K03173; EC 2.3.2.27]
- traf5 (119023819): TNF receptor-associated factor 5 isoform X1 [K09849]
- ikbkb (119019038): inhibitor of nuclear factor kappa-B kinase subunit beta [K07209; EC 2.7.11.10]
- 119010013: inhibitor of nuclear factor kappa-B kinase subunit alpha-like isoform X1 [K04467; EC 2.7.11.10]
- 119033964: inhibitor of nuclear factor kappa-B kinase subunit alpha-like isoform X1 [K04467; EC 2.7.11.10]
- ikbkg (119022646): NF-kappa-B essential modulator isoform X1 [K07210]
- nfkbiab (119034409): nuclear factor of kappa light polypeptide gene enhancer in B-cells inhibitor, alpha b [K04734]
- 119013032: NF-kappa-B inhibitor alpha-like [K04734]
- nfkb1 (119007232): nuclear factor NF-kappa-B p105 subunit isoform X1 [K02580]
- rela (119027261): transcription factor p65 isoform X1 [K04735]
- birc2 (119030723): baculoviral IAP repeat-containing protein 2 [K16060]
- 119030747: nectin-1-like [K06081]
- nectin1b (119033202): nectin cell adhesion molecule 1b isoform X1 [K06081]
- 119026407: nectin-1-like isoform X1 [K06081]
- 119006336: nectin-2-like isoform X1 [K06531]
- ptpn11a (119029794): tyrosine-protein phosphatase non-receptor type 11 isoform X1 [K07293; EC 3.1.3.48]
- ptpn11b (119023340): tyrosine-protein phosphatase non-receptor type 11b isoform X1 [K07293; EC 3.1.3.48]
- 119021715: integrin alpha-5-like [K06484]
- itga5 (119022620): integrin alpha-5 [K06484]
- itgb3b (119009414): integrin beta-3b [K06493]
- itgb3a (119013406): integrin beta-3a [K06493]
- src (119023170): proto-oncogene tyrosine-protein kinase Src isoform X1 [K05704; EC 2.7.10.2]
- 119020663: proto-oncogene tyrosine-protein kinase Src-like isoform X1 [K05704; EC 2.7.10.2]
- syk (119030317): tyrosine-protein kinase SYK [K05855; EC 2.7.10.2]
- card9 (119020319): caspase recruitment domain-containing protein 9 [K12794]
- irf3 (119009595): interferon regulatory factor 3 [K05411]
- tp53 (119027521): cellular tumor antigen p53 isoform X1 [K04451]
- 119028201: complement C3-like isoform X1 [K03990]
- 119021685: LOW QUALITY PROTEIN: complement C3-like [K03990]
- 119019512: complement C3-like [K03990]
- 119021043: complement C3-like [K03990]
- c5 (119019238): complement C5 [K03994]
- 119013520: properdin-like [K15412]
- 119007510: monocyte differentiation antigen CD14-like [K10159]
- tlr18 (119005747): toll-like receptor 18 [K10159]
- 119020799: toll-like receptor 2 [K10159]
- 119027456: toll-like receptor 2 type-2 [K10159]
- myd88 (119008972): myeloid differentiation primary response protein MyD88 [K04729]
- irf7 (119024096): interferon regulatory factor 7 isoform X1 [K09447]
- tlr3 (119028930): toll-like receptor 3 isoform X1 [K05401]
- ticam1 (119011883): TIR domain-containing adapter molecule 1 [K05842]
- irak4 (119024075): interleukin-1 receptor-associated kinase 4 isoform X1 [K04733; EC 2.7.11.1]
- irak1 (119023059): interleukin-1 receptor-associated kinase 1 isoform X1 [K04730; EC 2.7.11.1]
- traf6 (119017781): TNF receptor-associated factor 6 [K03175; EC 2.3.2.27]
- 119034485: mitogen-activated protein kinase kinase kinase 7-like [K04427; EC 2.7.11.25]
- map3k7 (119012374): mitogen-activated protein kinase kinase kinase 7 isoform X1 [K04427; EC 2.7.11.25]
- tab1 (119020932): TGF-beta-activated kinase 1 and MAP3K7-binding protein 1 isoform X1 [K04403]
- tab2 (119012337): TGF-beta-activated kinase 1 and MAP3K7-binding protein 2 isoform X1 [K04404]
- 119019748: interleukin 1 beta [K04519]
- 119017429: interleukin-6 [K05405]
- tnfa (119016898): tumor necrosis factor a (TNF superfamily, member 2) [K03156]
- il12a (119008508): interleukin-12 subunit alpha isoform X1 [K05406]
- 119011350: uncharacterized protein LOC119011350 [K05406]
- il12ba (119007358): interleukin 12Ba [K05425]
- il12bb (119031730): interleukin-12 subunit beta [K05425]
- il12b2 (119020042): interleukin-12 subunit beta isoform X1 [K05425]
- ifih1 (119026164): interferon-induced helicase C domain-containing protein 1 [K12647; EC 5.6.2.6]
- mavs (119004944): mitochondrial antiviral-signaling protein isoform X1 [K12648]
- traf3 (119004867): TNF receptor-associated factor 3 [K03174]
- ikbke (119021441): inhibitor of nuclear factor kappa-B kinase subunit epsilon [K07211; EC 2.7.11.10]
- tbk1 (119032484): serine/threonine-protein kinase TBK1 [K05410; EC 2.7.11.10]
- 119014327: interferon a3-like isoform X1 [K05414]
- 119009736: interferon a3-like isoform X1 [K05414]
- 119009740: interferon a3-like [K05414]
- 119013828: interferon a3-like [K05414]
- 119015120: cyclic GMP-AMP synthase [K17834; EC 2.7.7.86]
- cgas (119033773): cyclic GMP-AMP synthase [K17834; EC 2.7.7.86]
- sting1 (119008127): stimulator of interferon genes protein [K12654]
- 119004845: serine/threonine-protein phosphatase PP1-beta catalytic subunit-like isoform X1 [K06269; EC 3.1.3.16]
- ppp1cab (119009696): protein phosphatase 1, catalytic subunit, alpha isozyme b [K06269; EC 3.1.3.16]
- 119012369: serine/threonine-protein phosphatase PP1-beta catalytic subunit-like [K06269; EC 3.1.3.16]
- ppp1caa (119013270): protein phosphatase 1, catalytic subunit, alpha isozyme a [K06269; EC 3.1.3.16]
- ppp1cc (119020238): serine/threonine-protein phosphatase PP1-gamma catalytic subunit A [K06269; EC 3.1.3.16]
- 119027263: serine/threonine-protein phosphatase PP1-beta catalytic subunit isoform X1 [K06269; EC 3.1.3.16]
- eif2ak1 (119009931): eukaryotic translation initiation factor 2-alpha kinase 1 isoform X1 [K16194; EC 2.7.11.1]
- 119033620: interferon-induced, double-stranded RNA-activated protein kinase-like [K16195; EC 2.7.11.1]
- 119033621: interferon-induced, double-stranded RNA-activated protein kinase-like [K16195; EC 2.7.11.1]
- eif2ak3 (119034474): eukaryotic translation initiation factor 2-alpha kinase 3 [K08860; EC 2.7.11.1]
- eif2ak4 (119005034): eIF-2-alpha kinase GCN2 [K16196; EC 2.7.11.1]
- eif2s1b (119012020): eukaryotic translation initiation factor 2 subunit 1b [K03237]
- eif2b1 (119029807): translation initiation factor eIF-2B subunit alpha [K03239]
- eif2b2 (119013143): translation initiation factor eIF-2B subunit beta [K03754]
- eif2b3 (119011645): translation initiation factor eIF-2B subunit gamma [K03241]
- eif2b4 (119013073): translation initiation factor eIF-2B subunit delta [K03680]
- eif2b5 (119011076): translation initiation factor eIF-2B subunit epsilon [K03240]
- 119023057: host cell factor 1-like [K14966]
- hcfc1a (119020508): host cell factor 1a [K14966]
- hcfc2 (119032608): host cell factor 2 isoform X1 [K27390]
- pou2f2b (119006312): POU domain, class 2, transcription factor 2 isoform X1 [K09364]
- pou2f2a (119016699): POU domain, class 2, transcription factor 2 isoform X1 [K09364]
- pou2f3 (119031100): POU domain, class 2, transcription factor 3 [K09364]
- pou2f1b (119025315): POU domain, class 2, transcription factor 1b isoform X1 [K09364]
- 119009445: suppressor of cytokine signaling 3-like [K04696]
- socs3a (119013904): suppressor of cytokine signaling 3a [K04696]
- jak1 (119028104): tyrosine-protein kinase JAK1 [K11217; EC 2.7.10.2]
- tyk2 (119014355): non-receptor tyrosine-protein kinase TYK2 [K11219; EC 2.7.10.2]
- stat1a (119015223): signal transducer and activator of transcription 1a isoform X1 [K11220]
- 119025600: signal transducer and activator of transcription 1-alpha/beta-like [K11220]
- stat2 (119020489): signal transducer and activator of transcription 2 isoform X1 [K11221]
- irf9 (119008575): interferon regulatory factor 9 [K04693]
- 119008415: zinc finger protein 708-like [K09228]
- 119006204: zinc finger protein Xfin-like [K09228]
- 119006553: gastrula zinc finger protein XlCGF57.1 [K09228]
- 119005521: oocyte zinc finger protein XlCOF6-like [K09228]
- 119005555: gastrula zinc finger protein XlCGF26.1-like isoform X1 [K09228]
- im:7147486 (119005811): zinc finger protein 865 [K09228]
- si:dkeyp-84f3.5 (119005819): zinc finger protein 135 [K09228]
- 119028273: zinc finger protein 239-like [K09228]
- 119032246: zinc finger protein 345-like [K09228]
- 119015026: oocyte zinc finger protein XlCOF7.1-like [K09228]
- 119015129: gastrula zinc finger protein XlCGF57.1-like [K09228]
- 119029390: zinc finger protein 345-like isoform X1 [K09228]
- 119029395: zinc finger protein OZF-like isoform X1 [K09228]
- 119029396: gastrula zinc finger protein XlCGF57.1-like [K09228]
- 119029399: zinc finger protein 782-like [K09228]
- 119029701: zinc finger protein OZF-like isoform X1 [K09228]
- 119029703: gastrula zinc finger protein XlCGF57.1-like [K09228]
- 119029704: zinc finger protein OZF-like [K09228]
- 119029707: zinc finger protein OZF-like [K09228]
- 119029868: oocyte zinc finger protein XlCOF6-like isoform X1 [K09228]
- 119009428: gastrula zinc finger protein XlCGF57.1-like isoform X1 [K09228]
- 119009430: zinc finger protein OZF-like isoform X1 [K09228]
- 119009431: zinc finger protein OZF-like [K09228]
- 119009453: zinc finger protein 135-like isoform X1 [K09228]
- 119009454: zinc finger protein 93-like isoform X1 [K09228]
- 119009460: zinc finger protein 260-like [K09228]
- 119009463: oocyte zinc finger protein XlCOF6-like [K09228]
- 119009465: gastrula zinc finger protein XlCGF57.1-like isoform X1 [K09228]
- 119009882: zinc finger protein 93-like isoform X1 [K09228]
- 119016998: zinc finger protein 79-like [K09228]
- 119017249: zinc finger protein 664-like isoform X1 [K09228]
- 119017262: zinc finger protein 791-like [K09228]
- 119017270: gastrula zinc finger protein XlCGF57.1-like [K09228]
- 119017273: gastrula zinc finger protein XlCGF57.1-like [K09228]
- 119017277: zinc finger protein 501-like isoform X1 [K09228]
- 119017278: gastrula zinc finger protein XlCGF57.1-like [K09228]
- 119017279: zinc finger protein 436-like [K09228]
- 119017280: zinc finger protein OZF-like isoform X1 [K09228]
- 119017281: zinc finger protein 260-like [K09228]
- 119017284: zinc finger protein OZF-like isoform X1 [K09228]
- 119017285: zinc finger protein 771-like isoform X1 [K09228]
- 119017287: gastrula zinc finger protein XlCGF26.1-like isoform X1 [K09228]
- 119017288: gastrula zinc finger protein XlCGF57.1-like [K09228]
- 119017290: zinc finger protein 502-like isoform X1 [K09228]
- 119017293: zinc finger protein 239-like [K09228]
- 119017295: zinc finger protein 691-like [K09228]
- 119017296: zinc finger protein 771-like isoform X1 [K09228]
- 119017297: zinc finger protein 771-like isoform X1 [K09228]
- 119017299: zinc finger protein 135-like isoform X1 [K09228]
- 119017301: zinc finger protein 501-like isoform X1 [K09228]
- 119017305: zinc finger protein OZF-like [K09228]
- 119017306: gastrula zinc finger protein XlCGF17.1-like [K09228]
- 119017304: zinc finger protein 239-like [K09228]
- 119017309: gastrula zinc finger protein XlCGF8.2DB-like [K09228]
- 119010293: zinc finger protein 572-like [K09228]
- 119017331: zinc finger protein 664-like [K09228]
- si:dkey-7l6.3 (119010661): zinc finger protein with KRAB and SCAN domains 1 [K09228]
- 119011074: zinc finger protein 665-like isoform X1 [K09228]
- 119011075: zinc finger protein ZFMSA12A-like [K09228]
- 119011212: zinc finger protein 569-like [K09228]
- 119018150: zinc finger protein 436-like isoform X1 [K09228]
- 119011364: zinc finger and BTB domain-containing protein 24-like [K09228]
- 119032169: zinc finger protein 14-like isoform X1 [K09228]
- 119032245: zinc finger protein 132-like [K09228]
- 119032306: zinc finger protein 2 homolog [K09228]
- 119011913: uncharacterized protein LOC119011913 isoform X1 [K09228]
- 119011914: zinc finger protein 658B-like isoform X1 [K09228]
- 119011915: zinc finger and SCAN domain-containing protein 30-like [K09228]
- 119018989: zinc finger protein 37-like isoform X1 [K09228]
- 119018992: zinc finger protein 79-like [K09228]
- 119018993: zinc finger protein 135-like [K09228]
- 119018995: gastrula zinc finger protein XlCGF42.1-like [K09228]
- 119019118: zinc finger and SCAN domain-containing protein 2-like isoform X1 [K09228]
- 119019119: zinc finger and SCAN domain-containing protein 21-like [K09228]
- 119019120: zinc finger protein 436-like [K09228]
- 119019122: zinc finger protein 181-like isoform X1 [K09228]
- 119019292: zinc finger protein 835-like [K09228]
- 119025850: zinc finger protein Xfin-like [K09228]
- 119032725: uncharacterized protein LOC119032725 isoform X1 [K09228]
- 119032757: zinc finger protein 708-like isoform X1 [K09228]
- 119033015: oocyte zinc finger protein XlCOF6-like [K09228]
- 119019730: zinc finger protein OZF-like [K09228]
- 119026705: zinc finger protein 260-like [K09228]
- 119027148: zinc finger protein 665-like [K09228]
- 119027300: zinc finger protein 664-like [K09228]
- 119013444: zinc finger protein OZF-like [K09228]
- 119013445: zinc finger protein 664-like [K09228]
- 119013446: zinc finger and SCAN domain-containing protein 21-like [K09228]
- 119027750: LOW QUALITY PROTEIN: zinc finger protein 26-like [K09228]
- 119034149: zinc finger protein 253-like [K09228]
- 119013743: gastrula zinc finger protein XlCGF57.1-like [K09228]
- ifngr1l (119033918): interferon gamma receptor 1-like [K05132]
- ifngr1 (119019458): interferon gamma receptor 1 [K05132]
- jak2a (119029452): tyrosine-protein kinase JAK2a [K04447; EC 2.7.10.2]
- jak2b (119019840): tyrosine-protein kinase JAK2 [K04447; EC 2.7.10.2]
- daxx (119014340): death domain-associated protein 6 [K02308]
- tap1 (119005680): antigen peptide transporter 1 [K05653; EC 7.4.2.14]
- tap2a (119014351): antigen peptide transporter 2a [K05654; EC 7.4.2.14]
- tap2t (119010276): antigen peptide transporter 2 [K05654; EC 7.4.2.14]
- tapbp.1 (119014417): TAP binding protein (tapasin), tandem duplicate 1 [K08058]
- 119017286: protein disulfide-isomerase A3-like [K08056; EC 5.3.4.1]
- pdia3 (119024064): protein disulfide-isomerase A3 [K08056; EC 5.3.4.1]
- calr (119028578): calreticulin [K08057]
- 119029068: calreticulin-like isoform X1 [K08057]
- calr3b (119011663): calreticulin 3b isoform X1 [K08057]
- 119008296: major histocompatibility complex class I-related gene protein-like [K06751]
- 119014423: class I histocompatibility antigen, F10 alpha chain-like [K06751]
- 119014430: major histocompatibility complex class I-related gene protein-like isoform X1 [K06751]
- 119014448: major histocompatibility complex class I-related gene protein-like isoform X1 [K06751]
- 119014456: major histocompatibility complex class I-related gene protein-like isoform X1 [K06751]
- 119014462: major histocompatibility complex class I-related gene protein-like [K06751]
- 119014469: major histocompatibility complex class I-related gene protein-like [K06751]
- 119014475: major histocompatibility complex class I-related gene protein-like isoform X1 [K06751]
- 119014490: class I histocompatibility antigen, F10 alpha chain-like isoform X1 [K06751]
- 119014502: H-2 class I histocompatibility antigen, Q9 alpha chain-like [K06751]
- 119014509: major histocompatibility complex class I-related gene protein-like [K06751]
- 119014515: major histocompatibility complex class I-related gene protein-like [K06751]
- 119014523: major histocompatibility complex class I-related gene protein-like isoform X1 [K06751]
- 119014534: major histocompatibility complex class I-related gene protein-like isoform X1 [K06751]
- 119014545: BOLA class I histocompatibility antigen, alpha chain BL3-7-like isoform X1 [K06751]
- 119014566: major histocompatibility complex class I-related gene protein-like [K06751]
- 119014574: major histocompatibility complex class I-related gene protein-like isoform X1 [K06751]
- 119014603: class I histocompatibility antigen, F10 alpha chain-like [K06751]
- 119014607: major histocompatibility complex class I-related gene protein-like [K06751]
- 119014619: major histocompatibility complex class I-related gene protein-like [K06751]
- 119014687: major histocompatibility complex class I-related gene protein-like [K06751]
- 119014742: class I histocompatibility antigen, F10 alpha chain-like [K06751]
- 119016705: H-2 class I histocompatibility antigen, L-D alpha chain-like isoform X1 [K06751]
- 119016882: major histocompatibility complex class I-related gene protein-like [K06751]
- 119017020: class I histocompatibility antigen, F10 alpha chain-like [K06751]
- 119017303: major histocompatibility complex class I-related gene protein-like [K06751]
- 119014231: major histocompatibility complex class I-related gene protein-like [K06751]
- 119032729: beta-2-microglobulin-like [K08055]
- 119032730: beta-2-microglobulin-like [K08055]
- 119005459: H-2 class II histocompatibility antigen, E-S beta chain-like isoform X1 [K06752]
- 119005460: H-2 class II histocompatibility antigen, E-S beta chain-like [K06752]
- 119005461: H-2 class II histocompatibility antigen, A-U alpha chain-like [K06752]
- 119005681: class II histocompatibility antigen, B-L beta chain-like [K06752]
- si:ch73-31d8.2 (119005682): H-2 class II histocompatibility antigen, A-U alpha chain [K06752]
- 119026733: DLA class II histocompatibility antigen, DR-1 beta chain-like isoform X1 [K06752]
- 119026734: RLA class II histocompatibility antigen, DP alpha-1 chain-like [K06752]
- 119027806: H-2 class II histocompatibility antigen, A-K beta chain-like [K06752]
- 119027807: RLA class II histocompatibility antigen, DP alpha-1 chain-like [K06752]
- 119014239: rano class II histocompatibility antigen, A beta chain-like [K06752]
- 119014240: H-2 class II histocompatibility antigen, A-Q alpha chain-like isoform X1 [K06752]
- cd74a (119007745): CD74 molecule, major histocompatibility complex, class II invariant chain a [K06505]
- pik3ca (119028004): phosphatidylinositol 4,5-bisphosphate 3-kinase catalytic subunit alpha isoform [K00922; EC 2.7.1.153]
- pik3cd (119023218): phosphatidylinositol 4,5-bisphosphate 3-kinase catalytic subunit delta isoform isoform X1 [K00922; EC 2.7.1.153]
- 119011374: phosphatidylinositol 4,5-bisphosphate 3-kinase catalytic subunit alpha isoform [K00922; EC 2.7.1.153]
- pik3cb (119033526): phosphatidylinositol 4,5-bisphosphate 3-kinase catalytic subunit beta isoform [K00922; EC 2.7.1.153]
- 119027583: phosphatidylinositol 4,5-bisphosphate 3-kinase catalytic subunit alpha isoform-like [K00922; EC 2.7.1.153]
- 119028110: phosphatidylinositol 3-kinase regulatory subunit gamma-like isoform X1 [K02649]
- pik3r3b (119028425): phosphoinositide-3-kinase, regulatory subunit 3b (gamma) isoform X1 [K02649]
- pik3r1 (119029893): phosphatidylinositol 3-kinase regulatory subunit alpha isoform X1 [K02649]
- 119011069: phosphatidylinositol 3-kinase regulatory subunit gamma-like isoform X1 [K02649]
- pik3r2 (119011087): phosphatidylinositol 3-kinase regulatory subunit beta [K02649]
- 119019184: phosphatidylinositol 3-kinase regulatory subunit alpha-like isoform X1 [K02649]
- akt1 (119004679): RAC-alpha serine/threonine-protein kinase [K04456; EC 2.7.11.1]
- akt3b (119005804): RAC-gamma serine/threonine-protein kinase [K04456; EC 2.7.11.1]
- akt2 (119030658): RAC-beta serine/threonine-protein kinase [K04456; EC 2.7.11.1]
- 119030830: RAC-beta serine/threonine-protein kinase-like isoform X1 [K04456; EC 2.7.11.1]
- 119033152: RAC-gamma serine/threonine-protein kinase isoform X1 [K04456; EC 2.7.11.1]
- tsc1b (119029532): TSC complex subunit 1b [K07206]
- tsc1a (119019368): TSC complex subunit 1a isoform X1 [K07206]
- tsc2 (119024301): tuberin isoform X1 [K07207]
- rheb (119008519): GTP-binding protein Rheb isoform X1 [K07208]
- 119011888: GTP-binding protein Rheb [K07208]
- rhebl1 (119020487): ras homolog, mTORC1 binding like 1 isoform X1 [K07208]
- mtor (119022895): serine/threonine-protein kinase mTOR isoform X1 [K07203; EC 2.7.11.1]
- 119030521: eukaryotic translation initiation factor 4E-binding protein 1-like [K07205]
- 119019606: eukaryotic translation initiation factor 4E-binding protein 1-like isoform X1 [K07205]
- srpk1b (119021964): SRSF protein kinase 1b isoform X1 [K15409; EC 2.7.11.1]
- srpk1a (119023049): SRSF protein kinase 1a isoform X1 [K15409; EC 2.7.11.1]
- 119030981: serine/arginine-rich splicing factor 1B [K12890]
- 119030982: serine/arginine-rich splicing factor 1-like isoform X1 [K12890]
- srsf1a (119033795): serine/arginine-rich splicing factor 1A [K12890]
- srsf2a (119009482): serine and arginine rich splicing factor 2a isoform X1 [K12891]
- srsf2b (119013570): serine/arginine-rich splicing factor 2b isoform X1 [K12891]
- srsf3b (119021526): serine/arginine-rich splicing factor 3b isoform X1 [K12892]
- srsf3a (119021615): serine/arginine-rich splicing factor 3a [K12892]
- srsf5a (119034499): serine and arginine rich splicing factor 5a isoform X1 [K12893]
- 119022744: serine/arginine-rich splicing factor 6-like isoform X1 [K12893]
- srsf4 (119016747): serine/arginine-rich splicing factor 4 isoform X1 [K12893]
- srsf5b (119012462): serine and arginine rich splicing factor 5b [K12893]
- 119032433: serine/arginine-rich splicing factor 7-like isoform X1 [K12896]
- srsf9 (119030319): serine/arginine-rich splicing factor 9 [K21123]
- zgc:153681 (119008095): nuclear RNA export factor 1 isoform X1 [K14284]
- 119027525: THO complex subunit 4-like [K12881]
- alyref (119013876): THO complex subunit 4 isoform X1 [K12881]
- cd40lg (119007260): CD40 ligand [K04389]
- faslg (119029123): tumor necrosis factor ligand superfamily member 6 [K04389]
- fas (119034075): tumor necrosis factor receptor superfamily member 6 [K04390]
- tnfrsf1a (119006356): tumor necrosis factor receptor superfamily member 1A isoform X1 [K03158]
- tradd (119018316): tumor necrosis factor receptor type 1-associated DEATH domain protein [K03171]
- fadd (119017669): protein FADD [K02373]
- 119010726: caspase-8-like [K04398; EC 3.4.22.61]
- 119011511: caspase-8-like [K04398; EC 3.4.22.61]
- casp10 (119026092): caspase-8 [K04398; EC 3.4.22.61]
- bida (119024241): BH3 interacting domain death agonist isoform X1 [K04726]
- 119013666: apoptosis regulator BAX-like [K02159]
- zgc:153993 (119017934): apoptosis regulator BAX [K02159]
- 119014265: apoptosis regulator BAX-like [K02159]
- badb (119027095): BCL2 associated agonist of cell death b [K02158]
- bcl2b (119011053): apoptosis regulator Bcl-2 [K02161]
- bcl2l1 (119022663): bcl-2-like protein 1 isoform X1 [K04570]
- 119021192: bcl-2-like protein 1 [K04570]
- 119016417: cytochrome c-like [K08738]
- 119026341: cytochrome c-b-like [K08738]
- 119033999: cytochrome c [K08738]
- apaf1 (119032660): apoptotic protease-activating factor 1 isoform X1 [K02084]
- casp9 (119023405): caspase-9 [K04399; EC 3.4.22.62]
- 119007045: caspase-3-like [K02187; EC 3.4.22.56]
- casp3a (119010646): caspase-3a [K02187; EC 3.4.22.56]

## Compounds on the reference map, across all species
Phosphatidylinositol-3,4,5-trisphosphate; Cyclic GMP-AMP; 2-5A

## Related pathways
- Spliceosome; Proteasome; p53 signaling pathway; Apoptosis; Toll-like receptor signaling pathway; RIG-I-like receptor signaling pathway
